N-acetylneuraminate metabolism in Humibacter ginsenosidimutans

Class: Amino-sugar metabolism. Proteins placed by automatic annotation (unreviewed entries).

Member: N-acylneuraminate cytidylyltransferase (EC 2.7.7.43). Genes: FPZ11_09365 (A0A5B8M625)
  an N-acylneuraminate + CTP = a CMP-N-acyl-beta-neuraminate + diphosphate [RHEA:11344]
